# DLST
Organism: Homo sapiens
Evidence: text mining, prediction, high-throughput screens or automatic expansion of pathway diagrams; not curated as such by hand
Identifier: P36957
Protein name: Dihydrolipoyllysine-residue succinyltransferase component of 2-oxoglutarate dehydrogenase complex, mitochondrial

Text-mined or predicted regulation:
1. CEBPB (CCAAT/enhancer-binding protein beta) induces transcription of DLST [ExTRI; PMID 16107878, 16687924]
2. TP53 (Cellular tumor antigen p53) induces transcription of DLST [ExTRI; PMID 17916908, 21191025]
3. AR (Androgen receptor) induces transcription of DLST [ExTRI; PMID 22508987]
4. ARID4A (AT-rich interactive domain-containing protein 4A) induces transcription of DLST [ExTRI; PMID 21148318]
5. E2F3 (Transcription factor E2F3) induces transcription of DLST [ExTRI; PMID 21059867]
6. FOSB+JUN complex induces transcription of DLST [ExTRI; PMID 9537651]
7. FOSB+JUNB complex induces transcription of DLST [ExTRI; PMID 9537651]
8. FOSB+JUND complex induces transcription of DLST [ExTRI; PMID 9537651]
9. FOSL1+JUN complex induces transcription of DLST [ExTRI; PMID 9537651]
10. FOSL1+JUNB complex induces transcription of DLST [ExTRI; PMID 9537651]
11. FOSL1+JUND complex induces transcription of DLST [ExTRI; PMID 9537651]
12. FOSL2+JUN complex induces transcription of DLST [ExTRI; PMID 9537651]
13. FOSL2+JUNB complex induces transcription of DLST [ExTRI; PMID 9537651]
14. FOSL2+JUND complex induces transcription of DLST [ExTRI; PMID 9537651]
15. FOS+JUN complex induces transcription of DLST [ExTRI; PMID 9537651]
16. FOS+JUNB complex induces transcription of DLST [ExTRI; PMID 9537651]
17. FOS+JUND complex induces transcription of DLST [ExTRI; PMID 9537651]
18. JUN complex induces transcription of DLST [ExTRI; PMID 9537651]
19. JUNB complex induces transcription of DLST [ExTRI; PMID 9537651]
20. JUNB+JUND complex induces transcription of DLST [ExTRI; PMID 9537651]
21. JUND complex induces transcription of DLST [ExTRI; PMID 9537651]
22. JUN+JUNB complex induces transcription of DLST [ExTRI; PMID 9537651]
23. JUN+JUND complex induces transcription of DLST [ExTRI; PMID 9537651]
24. MYBL2 (Myb-related protein B) induces transcription of DLST [ExTRI; PMID 9188859]
25. NFKB1 complex induces transcription of DLST [ExTRI; PMID 18769160]
26. NFKB1+NFKB2 complex induces transcription of DLST [ExTRI; PMID 18769160]
27. NFKB1+REL complex induces transcription of DLST [ExTRI; PMID 18769160]
28. NFKB1+RELA complex induces transcription of DLST [ExTRI; PMID 18769160]
29. NFKB1+RELB complex induces transcription of DLST [ExTRI; PMID 18769160]
30. NFKB2 complex induces transcription of DLST [ExTRI; PMID 18769160]
31. NFKB2+REL complex induces transcription of DLST [ExTRI; PMID 18769160]
32. NFKB2+RELA complex induces transcription of DLST [ExTRI; PMID 18769160]
33. NFKB2+RELB complex induces transcription of DLST [ExTRI; PMID 18769160]
34. REL complex induces transcription of DLST [ExTRI; PMID 18769160]
35. RELA complex induces transcription of DLST [ExTRI; PMID 18769160]
36. RELA+RELB complex induces transcription of DLST [ExTRI; PMID 18769160]
37. RELB complex induces transcription of DLST [ExTRI; PMID 18769160]
38. REL+RELA complex induces transcription of DLST [ExTRI; PMID 18769160]
39. REL+RELB complex induces transcription of DLST [ExTRI; PMID 18769160]
40. SP1 (Transcription factor Sp1) induces transcription of DLST [ExTRI; PMID 12788094]
41. Transcription factors without a cited paper, each regulates transcription of DLST: CEBPA, CTCF, E2F4, FOS, GATA3, HNF4A, STAT1 [PAZAR, DoRothEA confidence D]; EP300 [ENCODE-proximal]; ETS1 [JASPAR, PAZAR, DoRothEA confidence C]; TFAP2C [HOCOMOCO, PAZAR, DoRothEA confidence C]